A KEGG organism pathway
Organism: Cercospora beticola (Eukaryotes > Fungi > Ascomycetes > Dothideomycetes)
Genes are placed on KEGG's reference pathway by orthology. The organism may not use every step.

Genes:
  CB0940_00587: ATP-dependent DNA helicase PcrA [K03657; EC 5.6.2.4]
  CB0940_03124: DNA mismatch repair protein PMS1 [K10858]
  CB0940_07309: DNA mismatch repair protein MLH1 [K08734]
  CB0940_01551: DNA mismatch repair protein msh6 [K08737]
  CB0940_10701: DNA mismatch repair protein msh-2 [K08735]
  CB0940_11266: DNA mismatch repair protein msh3 [K08736]
  CB0940_00129: Replication factor C subunit 1 [K10754]
  CB0940_02663: Replication factor C subunit 4 [K10755]
  CB0940_04394: Replication factor C subunit 2 [K10755]
  CB0940_01921: Replication factor C subunit 5 [K10756]
  CB0940_09697: Replication factor C subunit 5 [K10756]
  CB0940_04511: Proliferating cell nuclear antigen [K04802]
  CB0940_10013: Exodeoxyribonuclease 1 [K10746; EC 3.1.-.-]
  CB0940_10326: Replication factor A protein 1 [K07466]
  CB0940_07324: Replication protein A 32 kDa subunit [K10739]
  CB0940_03059: Replication factor A protein 3 [K10740]
  CB0940_03283: DNA polymerase delta catalytic subunit [K02327; EC 2.7.7.7]
  CB0940_07013: hypothetical protein [K03505]
  CB0940_00096: DNA ligase 1 [K10747; EC 6.5.1.1, 6.5.1.6, 6.5.1.7]

The pathway described above: Mismatch repair - Cercospora beticola
KEGG pathway cbet03430
Class: Genetic Information Processing > Replication and repair
